Prostaglandin biosynthesis in Drosophila kikkawai

Class: Lipid metabolism. Proteins placed by automatic annotation (unreviewed entries).

Other members. Genes: Su(P) (A0A6P4J5Z5)
